Pathway: Phenylalanine, tyrosine and tryptophan biosynthesis - Lysinibacter sp. HNR
KEGG pathway lyh00400
Organism: Lysinibacter sp. HNR (Prokaryotes > Bacteria > Actinomycetota > Lysinibacter)
Genes are placed on KEGG's reference pathway by orthology. The organism may not use every step.
Only part of this genome's gene assignments is listed here.
Class: Metabolism > Amino acid metabolism

Shikimate pathway, phosphoenolpyruvate + erythrose-4P => chorismate (module M00022, partly present):
Step 1: Phosphoenolpyruvate + D-Erythrose 4-phosphate => 2-Dehydro-3-deoxy-D-arabino-heptonate 7-phosphate. Phosphoenolpyruvate + D-Erythrose 4-phosphate + H2O <=> 2-Dehydro-3-deoxy-D-arabino-heptonate 7-phosphate + Orthophosphate (R01826, EC 2.5.1.54). Catalysed by 3-deoxy-7-phosphoheptulonate synthase: FrondiHNR_08320.
Step 2: 2-Dehydro-3-deoxy-D-arabino-heptonate 7-phosphate => 3-Dehydroquinate. 2-Dehydro-3-deoxy-D-arabino-heptonate 7-phosphate <=> 3-Dehydroquinate + Orthophosphate (R03083, EC 4.2.3.4). Catalysed by 3-dehydroquinate synthase: aroB (FrondiHNR_07295).
Step 3: 3-Dehydroquinate <=> 3-Dehydroshikimate. 3-Dehydroquinate <=> 3-Dehydroshikimate + H2O (R03084, EC 4.2.1.10). Catalysed by 3-dehydroquinate dehydratase II: FrondiHNR_07290.
Step 4: 3-Dehydroshikimate <=> Shikimate. Reaction R02413.
Step 5: Shikimate => Shikimate 3-phosphate. ATP + Shikimate <=> ADP + Shikimate 3-phosphate (R02412, EC 2.7.1.71). Catalysed by shikimate kinase: FrondiHNR_07300.
Step 6: Shikimate 3-phosphate <=> 5-O-(1-Carboxyvinyl)-3-phosphoshikimate. Phosphoenolpyruvate + Shikimate 3-phosphate <=> Orthophosphate + 5-O-(1-Carboxyvinyl)-3-phosphoshikimate (R03460, EC 2.5.1.19). Catalysed by 3-phosphoshikimate 1-carboxyvinyltransferase: aroA (FrondiHNR_10860).
Step 7: 5-O-(1-Carboxyvinyl)-3-phosphoshikimate => Chorismate. 5-O-(1-Carboxyvinyl)-3-phosphoshikimate <=> Chorismate + Orthophosphate (R01714, EC 4.2.3.5). Catalysed by chorismate synthase: aroC (FrondiHNR_07305).

Tryptophan biosynthesis, chorismate => tryptophan (module M00023, partly present):
Step 1: Chorismate => Anthranilate. Chorismate + Ammonia <=> Anthranilate + Pyruvate + H2O (R00985, EC 4.1.3.27). Catalysed by anthranilate synthase component I: FrondiHNR_07650. Alternatively: Chorismate + L-Glutamine <=> Anthranilate + Pyruvate + L-Glutamate (R00986, EC 4.1.3.27). Catalysed by anthranilate synthase component I: FrondiHNR_07650.
Step 2: Anthranilate <=> N-(5-Phospho-D-ribosyl)anthranilate. N-(5-Phospho-D-ribosyl)anthranilate + Diphosphate <=> Anthranilate + 5-Phospho-alpha-D-ribose 1-diphosphate (R01073, EC 2.4.2.18). Catalysed by anthranilate phosphoribosyltransferase: trpD (FrondiHNR_06965).
Step 3: N-(5-Phospho-D-ribosyl)anthranilate <=> 1-(2-Carboxyphenylamino)-1-deoxy-D-ribulose 5-phosphate (R03509, EC 5.3.1.24). Catalysed by phosphoribosyl isomerase A: priA (FrondiHNR_03035).
Step 4: 1-(2-Carboxyphenylamino)-1-deoxy-D-ribulose 5-phosphate <=> Indoleglycerol phosphate. 1-(2-Carboxyphenylamino)-1-deoxy-D-ribulose 5-phosphate <=> Indoleglycerol phosphate + CO2 + H2O (R03508, EC 4.1.1.48). Catalysed by indole-3-glycerol phosphate synthase: trpC (FrondiHNR_07635).
Step 5: Indoleglycerol phosphate <=> L-Tryptophan. L-Serine + Indoleglycerol phosphate <=> L-Tryptophan + D-Glyceraldehyde 3-phosphate + H2O (R02722, EC 4.2.1.20). Catalysed by tryptophan synthase alpha chain: trpA (FrondiHNR_07625); tryptophan synthase beta chain: trpB (FrondiHNR_07630).

Phenylalanine biosynthesis, chorismate => phenylpyruvate => phenylalanine (module M00024, partly present):
Step 1: Chorismate <=> Prephenate (R01715, EC 5.4.99.5). Catalysed by chorismate mutase: FrondiHNR_12080.
Step 2: Prephenate => Phenylpyruvate. Prephenate <=> Phenylpyruvate + H2O + CO2 (R01373, EC 4.2.1.51, 4.2.1.91). Catalysed by cyclohexadienyl dehydratase: FrondiHNR_11870; prephenate dehydratase: pheA (FrondiHNR_01050).
Step 3: Phenylpyruvate <=> L-Phenylalanine. L-Phenylalanine + 2-Oxoglutarate <=> Phenylpyruvate + L-Glutamate (R00694, EC 2.6.1.1, 2.6.1.9). Catalysed by aspartate aminotransferase: FrondiHNR_02550; histidinol-phosphate aminotransferase: FrondiHNR_01320, FrondiHNR_03020, FrondiHNR_12890.

Tyrosine biosynthesis, chorismate => HPP => tyrosine (module M00025, partly present):
Step 1: Chorismate <=> Prephenate. Reaction R01715 (FrondiHNR_12080), as in step 1 of module M00024.
Step 2: Prephenate <=> 3-(4-Hydroxyphenyl)pyruvate. Prephenate + NAD+ <=> 3-(4-Hydroxyphenyl)pyruvate + CO2 + NADH + H+ (R01728, EC 1.3.1.12). Catalysed by prephenate dehydrogenase: FrondiHNR_08945.
Step 3: 3-(4-Hydroxyphenyl)pyruvate <=> L-Tyrosine. L-Tyrosine + 2-Oxoglutarate <=> 3-(4-Hydroxyphenyl)pyruvate + L-Glutamate (R00734, EC 2.6.1.1, 2.6.1.9). Catalysed by aspartate aminotransferase: FrondiHNR_02550; histidinol-phosphate aminotransferase: FrondiHNR_01320, FrondiHNR_03020, FrondiHNR_12890.

Further reactions:
  L-Arogenate => L-Phenylalanine. L-Arogenate <=> L-Phenylalanine + H2O + CO2 (R00691, EC 4.2.1.51, 4.2.1.91). Catalysed by cyclohexadienyl dehydratase: FrondiHNR_11870; prephenate dehydratase: pheA.
  3-Dehydroshikimate => 3,4-Dihydroxybenzoate. 3-Dehydroshikimate <=> 3,4-Dihydroxybenzoate + H2O (R01627, EC 4.2.1.118). Catalysed by 3-dehydroshikimate dehydratase: FrondiHNR_08535.
  Indoleglycerol phosphate <=> Indole. Indoleglycerol phosphate <=> Indole + D-Glyceraldehyde 3-phosphate (R02340, EC 4.2.1.20). Catalysed by tryptophan synthase alpha chain: trpA; tryptophan synthase beta chain: trpB.
  Indole => L-Tryptophan. L-Serine + Indole <=> L-Tryptophan + H2O (R00674, EC 4.2.1.20). Catalysed by tryptophan synthase alpha chain: trpA; tryptophan synthase beta chain: trpB.
